Organism: Paecilomyces variotii No. 5. Proteins placed by automatic annotation (unreviewed entries).

Sub-pathway: L-homocysteine from S-adenosyl-L-homocysteine
Step 1 of 1: adenosylhomocysteinase (EC 3.13.2.1). Genes: PVAR5_5262 (V5G3M5)
  S-adenosyl-L-homocysteine + H2O = L-homocysteine + adenosine [RHEA:21708]

Pathway: L-homocysteine biosynthesis (amino-acid biosynthesis) in Paecilomyces variotii No. 5.
